# Seita.8G008100 targets

Organism: Setaria italica
Source: PlantRegMap
Method: promoter motif matches that lie in conserved elements or pass the FunTFBS conservation filter

Targets with a functional binding site (FunTFBS) (6):
Seita.9G466000, Seita.2G258100, Seita.4G195200, Seita.2G031400, Seita.9G103200, Seita.1G061800

Targets with a motif in a conserved element (34):
Seita.5G152600, Seita.9G084700, Seita.5G348000, Seita.5G357100, Seita.3G363500, Seita.9G396300, Seita.8G031800, Seita.2G432800, Seita.5G178600, Seita.2G392500, Seita.9G031500, Seita.5G392900, Seita.9G084600, Seita.8G027900, Seita.1G206500, Seita.4G072100, Seita.9G286400, Seita.2G399400, Seita.6G045000, Seita.5G265400, Seita.9G105400, Seita.8G176000, Seita.3G173300, Seita.6G145000, Seita.7G176800,
Seita.9G086400, Seita.5G087500, Seita.1G322000, Seita.3G111800, Seita.6G069500, Seita.8G183900, Seita.3G166200, Seita.9G126500, Seita.4G282200
